Selenocompound metabolism - Engelhardtia mirabilis
KEGG pathway pbap00450
Organism: Engelhardtia mirabilis (Prokaryotes > Bacteria > Planctomycetota > Engelhardtia)
Projected from a reference pathway through KEGG orthologs, so not all of it need apply to this organism.
Only part of this genome's gene assignments is listed here.
Class: Metabolism > Metabolism of other amino acids

Reactions:
- Hydrogen selenide => Selenophosphoric acid. ATP + Hydrogen selenide + H2O <=> AMP + Selenophosphoric acid + Orthophosphate (R03595, EC 2.7.9.3). Catalysed by selenide, water dikinase: selD (Pla133_18410).
- L-Seryl-tRNA(Sec) + Selenophosphoric acid => L-Selenocysteinyl-tRNA(Sec). L-Seryl-tRNA(Sec) + Selenophosphoric acid <=> L-Selenocysteinyl-tRNA(Sec) + Orthophosphate (R08219, EC 2.9.1.1). Catalysed by L-seryl-tRNA(Ser) seleniumtransferase: selA (Pla133_18400).
- Selenate => Adenylyl selenate. ATP + Selenate <=> Diphosphate + Adenylyl selenate (R04929, EC 2.7.7.4). Catalysed by sulfate adenylyltransferase: sat (Pla133_08990).
- Se-Methyl-L-selenocysteine => Methaneselenol. Se-Methyl-L-selenocysteine + H2O <=> Pyruvate + Ammonia + Methaneselenol (R09366, EC 4.4.1.1). Catalysed by cystathionine gamma-lyase: mccB (Pla133_33580).
- L-Selenocysteine => L-Selenocystathionine. O-Phosphorylhomoserine + L-Selenocysteine <=> L-Selenocystathionine + Orthophosphate (R04944, EC 2.5.1.48). Catalysed by cystathionine gamma-synthase: metC (Pla133_39670).
- Selenohomocysteine => L-Selenomethionine. Selenohomocysteine + 5-Methyltetrahydropteroyltri-L-glutamate <=> L-Selenomethionine + Tetrahydropteroyltri-L-glutamate (R09365, EC 2.1.1.13). Catalysed by 5-methyltetrahydrofolate--homocysteine methyltransferase: metH_1 (Pla133_10390).
- L-Selenomethionine => Methaneselenol. L-Selenomethionine + H2O <=> Methaneselenol + Ammonia + 2-Oxobutanoate (R04770, EC 4.4.1.1). Catalysed by cystathionine gamma-lyase: mccB.
- L-Selenomethionine => Selenomethionyl-tRNA(Met). ATP + L-Selenomethionine + tRNA(Met) <=> AMP + Diphosphate + Selenomethionyl-tRNA(Met) (R04773, EC 6.1.1.10). Catalysed by methionyl-tRNA synthetase: metG (Pla133_37190).
- L-Selenocysteine => L-Selenocystathionine. O-Succinyl-L-homoserine + L-Selenocysteine <=> L-Selenocystathionine + Succinate (R04946, EC 2.5.1.48). Catalysed by cystathionine gamma-synthase: metC.
- Selenite => Hydrogen selenide. Hydrogen selenide + 3 NADP+ + 3 H2O <=> Selenite + 3 NADPH + 5 H+ (R03596, EC 1.8.1.9). Catalysed by thioredoxin reductase (NADPH): trxB (Pla133_19190).
- Methylselenic acid => Methaneselenol. 2 NADPH + 2 H+ + Methylselenic acid <=> 2 NADP+ + 2 H2O + Methaneselenol (R09372, EC 1.8.1.9). Catalysed by thioredoxin reductase (NADPH): trxB.
